# RNA biosynthesis > RNA polymerase II-dependent transcription > transcription co-activation > SAGA complex > HAT histone acetyltransferase module

Organism: Setaria viridis
Source: MapMan bin assignment (PLAZA 5.0)

RNA biosynthesis > RNA polymerase II-dependent transcription > transcription co-activation > SAGA complex > HAT histone acetyltransferase module > component GCN5/ADA4 (1):
- LOC117836163 (histone acetyltransferase GCN5)

RNA biosynthesis > RNA polymerase II-dependent transcription > transcription co-activation > SAGA complex > HAT histone acetyltransferase module > component ADA2 (1):
- LOC117835083 (transcriptional adapter ADA2)

RNA biosynthesis > RNA polymerase II-dependent transcription > transcription co-activation > SAGA complex > HAT histone acetyltransferase module > component ADA3 (2):
LOC117847916 LOC117848417

RNA biosynthesis > RNA polymerase II-dependent transcription > transcription co-activation > SAGA complex > HAT histone acetyltransferase module > component SGF29 (1):
LOC117848812

Identifier: 15.3.4.3.1
Parent bin: RNA biosynthesis > RNA polymerase II-dependent transcription > transcription co-activation > SAGA complex
Child terms with annotated genes: RNA biosynthesis > RNA polymerase II-dependent transcription > transcription co-activation > SAGA complex > HAT histone acetyltransferase module > component GCN5/ADA4 (1); RNA biosynthesis > RNA polymerase II-dependent transcription > transcription co-activation > SAGA complex > HAT histone acetyltransferase module > component ADA2 (1); RNA biosynthesis > RNA polymerase II-dependent transcription > transcription co-activation > SAGA complex > HAT histone acetyltransferase module > component ADA3 (2); RNA biosynthesis > RNA polymerase II-dependent transcription > transcription co-activation > SAGA complex > HAT histone acetyltransferase module > component SGF29 (1)
